Pyruvate metabolism - Aurantivibrio plasticivorans 4NK60-0013
KEGG pathway aplv00620
Organism: Aurantivibrio plasticivorans 4NK60-0013 (Prokaryotes > Bacteria > other Gammaproteobacteria > Cellvibrionales)
Projected from a reference pathway through KEGG orthologs, so not all of it need apply to this organism.
Only part of this genome's gene assignments is listed here.
Class: Metabolism > Carbohydrate metabolism

Reactions:
- Enzyme N6-(dihydrolipoyl)lysine <=> Enzyme N6-(lipoyl)lysine. Enzyme N6-(dihydrolipoyl)lysine + NAD+ <=> Enzyme N6-(lipoyl)lysine + NADH + H+ (R07618, EC 1.8.1.4). Catalysed by dihydrolipoyl dehydrogenase: lpdA (NBRC116180_20000).
- Acetate <=> Acetyl adenylate. ATP + Acetate <=> Diphosphate + Acetyl adenylate (R00316, EC 6.2.1.1). Catalysed by acetyl-CoA synthetase: acs (NBRC116180_33120).
- Acetyl adenylate <=> Acetyl-CoA. Acetyl adenylate + CoA <=> AMP + Acetyl-CoA (R00236, EC 6.2.1.1). Catalysed by acetyl-CoA synthetase: acs.
